Clusters of the STRING functional association network
Organism: Populus trichocarpa

Mitochondrial pyruvate dehydrogenase complex, and Pyruvate dehydrogenase (acetyl-transferring) E1 component, alpha subunit, subgroup y: A0A2K2BT72, A9P841_POPTR, A9PGQ6_POPTR, B9HL53_POPTR, B9HLV5_POPTR, B9HU92_POPTR
rRNA-binding, and Plastid small ribosomal subunit: rps2, rps14, rps18, rpl20, rps12-A, rpoA, rps11, rpl36, rps8, rpl16, rpl22, rps19-1, rpl2-A, rps7-A, rps15, A9PB01_POPTR
Mitochondrial tricarboxylic acid cycle enzyme complex, and L-valine transaminase activity: A0A3N7FJS6, B9GNK4_POPTR, B9GTQ0_POPTR, B9GXX6_POPTR, B9H7L5_POPTR
rRNA-binding, and Plastid small ribosomal subunit: rps2, rps14, rps18, rpl20, rps12-A, rps11, rpl36, rps7-A, rps15, A9PB01_POPTR
Succinate dehydrogenase activity, and Fumarylacetoacetase-like, C-terminal: A9PED6_POPTR, B9GIY4_POPTR, B9GSD7_POPTR, B9HXS1_POPTR, B9MXP7_POPTR
Mixed, incl. Ribosomal protein S18, and Plastid small ribosomal subunit: rps2, rps14, rps18, rps11, A9PB01_POPTR
Mixed, incl. Phosphoenolpyruvate carboxylase activity, and Malate dehydrogenase (NADP+) activity: A0A2K1XVJ5, A0A2K2A273, A0A2K2BUR4, A0A3N7FNV1, A0A3N7FYV1, A0A3N7G4C0, B9GGV2_POPTR
Mixed, incl. Glyoxylate reductase activity, and Glycine, serine and threonine metabolism: POPTR_T098300, POPTR_T098400, A0A2K1X2T1, A0A2K1XKF5, A0A2K1XRT8, A0A2K1Z2V3, A0A2K1Z4B2, A0A2K1Z4K2, A0A2K1ZDK6, A0A2K1ZYC2, A0A2K2A1U1, A0A2K2ABB2, A0A2K2AW94, A0A2K2B1A3, A0A2K2B1W7, A0A2K2B2N5, A0A2K2BYX0, A0A2K2BZR9, A0A2K2C531, A0A2K2CAZ1, A0A3N7EEU5, A0A3N7EI83, A0A3N7EPT1, A0A3N7F2C5, A0A3N7F2R4, A0A3N7F7Z3, A0A3N7FVB0, A0A3N7FY02, A0A3N7G0P0, A0A3N7HEC2, A9PF49_POPTR, A9PFI8_POPTR, A9PFP2_POPTR, A9PI23_POPTR, B9GEW0_POPTR, B9GH10_POPTR, B9GIG2_POPTR, B9GPS9_POPTR, B9GW39_POPTR, B9GXP6_POPTR, B9H2B3_POPTR, B9HD62_POPTR, B9HFU8_POPTR, B9HLR6_POPTR, B9HYB6_POPTR, B9HYH4_POPTR, B9I1W2_POPTR, B9I351_POPTR, B9IAY6_POPTR, B9IB41_POPTR, B9IEL4_POPTR, B9IGP2_POPTR, B9IHB9_POPTR, B9ILE2_POPTR, B9ILU7_POPTR, B9IPA1_POPTR, B9N674_POPTR
Mixed, incl. Glycine, serine and threonine metabolism, and FMN-dependent dehydrogenase: A0A2K1X2T1, A0A2K1XKF5, A0A2K1Z2V3, A0A2K1Z4K2, A0A2K1ZDK6, A0A2K1ZYC2, A0A2K2A1U1, A0A2K2AW94, A0A2K2B1A3, A0A2K2B2N5, A0A2K2BYX0, A0A2K2C531, A0A3N7EI83, A0A3N7EPT1, A0A3N7F2C5, A0A3N7F2R4, A0A3N7FY02, A0A3N7G0P0, A0A3N7HEC2, A9PF49_POPTR, A9PFI8_POPTR, A9PFP2_POPTR, A9PI23_POPTR, B9GEW0_POPTR, B9GH10_POPTR, B9GIG2_POPTR, B9GW39_POPTR, B9GXP6_POPTR, B9H2B3_POPTR, B9HD62_POPTR, B9HFU8_POPTR, B9HLR6_POPTR, B9HYB6_POPTR, B9HYH4_POPTR, B9I1W2_POPTR, B9I351_POPTR, B9IAY6_POPTR, B9IB41_POPTR, B9IEL4_POPTR, B9IGP2_POPTR, B9IHB9_POPTR, B9ILE2_POPTR, B9ILU7_POPTR, B9IPA1_POPTR, B9N674_POPTR
Mixed, incl. FMN-dependent dehydrogenase, and Glyoxylate reductase activity: A0A2K1X2T1, A0A2K1XKF5, A0A2K1Z2V3, A0A2K1ZDK6, A0A2K2AW94, A0A2K2B1A3, A0A3N7EI83, A0A3N7EPT1, A0A3N7FY02, A0A3N7G0P0, A9PFI8_POPTR, A9PI23_POPTR, B9GIG2_POPTR, B9GW39_POPTR, B9GXP6_POPTR, B9H2B3_POPTR, B9HD62_POPTR, B9HLR6_POPTR, B9HYB6_POPTR, B9HYH4_POPTR, B9I1W2_POPTR, B9IAY6_POPTR, B9IHB9_POPTR
Mixed, incl. FMN-dependent dehydrogenase, and Hydroxypyruvate reductase activity: A0A2K1X2T1, A0A2K1XKF5, A0A2K1Z2V3, A0A2K1ZDK6, A0A2K2AW94, A0A3N7EI83, A0A3N7EPT1, A0A3N7FY02, A0A3N7G0P0, A9PFI8_POPTR, A9PI23_POPTR, B9GIG2_POPTR, B9GW39_POPTR, B9GXP6_POPTR, B9H2B3_POPTR, B9HLR6_POPTR, B9HYH4_POPTR, B9I1W2_POPTR
Mixed, incl. Serine-pyruvate transaminase activity, and Cellular response to virus: A0A2K1X2T1, A0A2K1XKF5, A0A2K1Z2V3, A0A2K2AW94, A9PFI8_POPTR, B9GIG2_POPTR, B9HLR6_POPTR, B9I1W2_POPTR
Phosphoglycolate phosphatase activity, and FMN-dependent dehydrogenase: A0A2K1ZDK6, A0A3N7EPT1, A9PI23_POPTR, B9GXP6_POPTR, B9H2B3_POPTR, B9HYH4_POPTR
Gamma-aminobutyric acid metabolic process, and 3-hydroxyisobutyrate dehydrogenase-related, conserved site: A0A2K2B1A3, B9HD62_POPTR, B9HYB6_POPTR, B9IAY6_POPTR, B9IHB9_POPTR
Mixed, incl. Valine catabolic process, and Aspartate family amino acid catabolic process: A0A2K1Z4K2, A0A2K2A1U1, A0A2K2B2N5, A0A2K2BYX0, A0A2K2C531, A0A3N7F2C5, A0A3N7F2R4, A0A3N7HEC2, A9PF49_POPTR, B9GEW0_POPTR, B9GH10_POPTR, B9HFU8_POPTR, B9IB41_POPTR, B9IGP2_POPTR, B9ILE2_POPTR, B9ILU7_POPTR, B9IPA1_POPTR, B9N674_POPTR
MTOX family, and Threonine aldolase activity: A0A3N7HEC2, B9HFU8_POPTR, B9IGP2_POPTR, B9ILE2_POPTR, B9IPA1_POPTR, B9N674_POPTR
Methylmalonate-semialdehyde dehydrogenase, and 3-hydroxyisobutyrate dehydrogenase activity: A0A2K1Z4K2, A0A2K2C531, A0A3N7F2C5, A9PF49_POPTR, B9GEW0_POPTR, B9ILU7_POPTR
Hydroxypyruvate reductase activity, and L-tyrosine aminotransferase activity: POPTR_T098300, POPTR_T098400, A0A2K1XRT8, A0A2K1Z4B2, A0A2K2ABB2, A0A2K2B1W7, A0A2K2BZR9, A0A2K2CAZ1, A0A3N7EEU5, A0A3N7F7Z3, A0A3N7FVB0, B9GPS9_POPTR
Mixed, incl. D-isomer specific 2-hydroxyacid dehydrogenase, catalytic domain, and L-tyrosine aminotransferase activity: POPTR_T098400, A0A2K1XRT8, A0A2K1Z4B2, A0A2K2ABB2, A0A3N7EEU5, A0A3N7FVB0
Purine metabolism: A0A2K1WNP5, A0A2K1WNQ1, A0A2K1Y1D3, A0A2K1YN97, A0A2K1YR28, A0A2K1YR35, A0A2K1YSG5, A0A2K1YVE9, A0A2K1YZM0, A0A2K1Z8J1, A0A2K1ZDW9, A0A2K1ZZY0, A0A2K2AC87, A0A2K2B9U7, A0A2K2CE95, A0A3N7FPJ3, A9P984_POPTR, A9PB19_POPTR, A9PBT7_POPTR, A9PD32_POPTR, B9GET0_POPTR, B9GJS2_POPTR, B9GWS1_POPTR, B9H9W8_POPTR, B9HAF7_POPTR, B9HI69_POPTR, B9HMB5_POPTR, B9HT13_POPTR, B9HU02_POPTR, B9HYB2_POPTR, B9I3N9_POPTR, B9IBS4_POPTR, B9IF83_POPTR, B9IGC1_POPTR, B9II63_POPTR, PURA, B9IKY6_POPTR, B9MWU0_POPTR, B9MYQ9_POPTR, B9N3Q8_POPTR, U5G9M2_POPTR, U7E1R7_POPTR
Purine nucleoside monophosphate metabolic process, and Survival protein SurE: A0A2K1WNP5, A0A2K1Y1D3, A0A2K1YN97, A0A2K1YR28, A0A2K1YR35, A0A2K1YSG5, A0A2K1YVE9, A0A2K1YZM0, A0A2K1ZDW9, A0A2K1ZZY0, A0A3N7FPJ3, A9P984_POPTR, A9PB19_POPTR, A9PBT7_POPTR, A9PD32_POPTR, B9GET0_POPTR, B9GWS1_POPTR, B9HAF7_POPTR, B9HMB5_POPTR, B9HT13_POPTR, B9HU02_POPTR, B9HYB2_POPTR, B9IBS4_POPTR, B9IF83_POPTR, B9IGC1_POPTR, B9II63_POPTR, PURA, B9IKY6_POPTR, B9MWU0_POPTR, B9MYQ9_POPTR, U7E1R7_POPTR
Mixed, incl. AMP metabolic process, and Survival protein SurE: A0A2K1WNP5, A0A2K1Y1D3, A0A2K1YN97, A0A2K1YR28, A0A2K1YR35, A0A2K1YSG5, A0A2K1YVE9, A0A2K1YZM0, A0A2K1ZDW9, A0A2K1ZZY0, A9P984_POPTR, A9PBT7_POPTR, A9PD32_POPTR, B9GET0_POPTR, B9GWS1_POPTR, B9HT13_POPTR, B9HYB2_POPTR, B9IGC1_POPTR, PURA, B9MWU0_POPTR, B9MYQ9_POPTR, U7E1R7_POPTR
Mixed, incl. Purine biosynthesis, and IMP salvage: A0A2K1WNP5, A0A2K1YN97, A0A2K1YSG5, A0A2K1YZM0, A0A2K1ZDW9, A9PD32_POPTR, B9GWS1_POPTR, B9HT13_POPTR, B9HYB2_POPTR, B9IGC1_POPTR, PURA, B9MWU0_POPTR
IMP salvage, and Purine biosynthesis: A0A2K1YN97, A0A2K1YSG5, A0A2K1ZDW9, A9PD32_POPTR, B9HT13_POPTR, B9IGC1_POPTR, PURA
Survival protein SurE, and Adenosine kinase: A0A2K1YR28, A0A2K1YR35, A0A2K1ZZY0, A9PBT7_POPTR, B9GET0_POPTR
Adenine salvage, and Guanylate kinase: A0A3N7FPJ3, A9PB19_POPTR, B9HAF7_POPTR, B9HU02_POPTR, B9IBS4_POPTR, B9II63_POPTR
UMP salvage, and Orotate phosphoribosyltransferase: A0A2K2AC87, A0A2K2B9U7, B9GJS2_POPTR, B9HI69_POPTR, U5G9M2_POPTR
Purine metabolism: POPTR_T114500, A0A2K1WNS1, A0A2K1WZG8, A0A2K1XUN2, A0A2K1Y1Q7, A0A2K1Y3T5, A0A2K2ADT2, A0A2K2B2K1, A0A2K2B3Y5, A0A2K2BSR1, A0A2K2BYZ0, A0A2K2C7I9, A0A3N7G6P2, A9P7U5_POPTR, A9PAF2_POPTR, A9PC44_POPTR, A9PD48_POPTR, A9PEY9_POPTR, B9GJU5_POPTR, B9GLB6_POPTR, B9H013_POPTR, B9H7U7_POPTR, B9HGC7_POPTR, B9HKC4_POPTR, B9HM07_POPTR, B9HMC3_POPTR, B9HXA6_POPTR, NDPK2, B9I419_POPTR
Ribonucleoside-diphosphate reductase complex, and Adenylate kinase activity: POPTR_T114500, A0A2K1Y1Q7, A0A2K1Y3T5, A0A2K2ADT2, A0A2K2C7I9, A0A3N7G6P2, A9PD48_POPTR, B9GJU5_POPTR, B9GLB6_POPTR, B9H7U7_POPTR, B9HGC7_POPTR, B9HMC3_POPTR, B9I419_POPTR
ATP cone domain, and Ribonucleotide reductase small subunit: A0A2K2ADT2, A0A3N7G6P2, B9GJU5_POPTR, B9H7U7_POPTR, B9HGC7_POPTR, B9HMC3_POPTR
RelA/SpoT, and These are enzymes that catalyze nonsubstrate specific conversions of nucleoside diphosphates to nucleoside triphosphates. These enzymes play important roles in bacterial growth, signal transduction and pathogenicity.: A0A2K1XUN2, A0A2K2B2K1, A0A2K2BSR1, A0A2K2BYZ0, A9P7U5_POPTR, A9PAF2_POPTR, A9PC44_POPTR, A9PEY9_POPTR, B9H013_POPTR, B9HKC4_POPTR, B9HXA6_POPTR, NDPK2
Ham1 family, and RelA/SpoT: A0A2K2BSR1, A0A2K2BYZ0, A9PAF2_POPTR, B9H013_POPTR, B9HXA6_POPTR, NDPK2
Mixed, incl. Deoxyribonucleoside monophosphate biosynthetic process, and De novo CTP biosynthetic process: A0A2K1XUL5, A0A2K1XXZ2, A0A2K1YCS3, A0A2K1YN21, A0A2K1YZ33, A0A2K1ZAN6, A0A2K1ZDQ3, A0A2K1ZSS2, A0A2K2AL36, A0A2K2AVA6, A0A2K2BJK2, A0A2K2BPZ2, A0A2K2C7M7, A0A3N7EK81, A0A3N7F7A7, A0A3N7F7Q9, A0A3N7FPZ4, A0A3N7G8S2, A0A3N7GB50, A0A3N7GG79, A0A3N7H1C3, B9GT86_POPTR, B9GYS3_POPTR, B9HRK6_POPTR, B9I3P3_POPTR, B9I3R4_POPTR, B9I8J9_POPTR, B9IFB8_POPTR, U5FQF4_POPTR, U5G8W1_POPTR, U5GCJ8_POPTR
Deoxyribonucleoside monophosphate biosynthetic process, and Deoxycytidylate deaminase domain: A0A2K1XUL5, A0A2K1XXZ2, A0A2K1ZSS2, A0A2K2AL36, A0A2K2AVA6, A0A2K2BJK2, A0A2K2BPZ2, A0A2K2C7M7, A0A3N7EK81, A0A3N7GB50, A0A3N7H1C3, B9HRK6_POPTR, B9I3R4_POPTR, B9I8J9_POPTR, B9IFB8_POPTR, U5FQF4_POPTR, U5G8W1_POPTR
Deoxyribonucleoside monophosphate biosynthetic process, and Deoxycytidylate deaminase domain: A0A2K2AL36, A0A2K2AVA6, A0A2K2C7M7, A0A3N7EK81, A0A3N7GB50, A0A3N7H1C3, B9HRK6_POPTR, B9I3R4_POPTR, B9IFB8_POPTR, U5FQF4_POPTR, U5G8W1_POPTR
dTMP metabolic process: A0A2K2AL36, A0A2K2AVA6, A0A3N7GB50, B9HRK6_POPTR, U5G8W1_POPTR
Organellar ribosome, and Ribosomal protein S2, bacteria/mitochondria/plastid: A0A2K1WNK7, A0A2K1X3Z4, A0A2K1Y4W0, A0A2K1Y4Z5, A0A2K1YIA9, A0A2K1YN63, A0A2K2AD14, A0A2K2BJU8, A0A3N7FWL9, A0A3N7HGI2, A9P9J1_POPTR, A9PCE7_POPTR, A9PEY2_POPTR, A9PH95_POPTR, B9GJB3_POPTR, B9GP17_POPTR, B9GRW6_POPTR, B9GYG1_POPTR, B9H0A4_POPTR, B9HAL7_POPTR, B9I2D8_POPTR, B9I465_POPTR, B9I6U1_POPTR, B9IE66_POPTR, B9N881_POPTR, U5FT04_POPTR, U5GIT3_POPTR
De novo CTP biosynthetic process, and Adenylate kinase activity: A0A2K1YCS3, A0A2K1YZ33, A0A2K1ZAN6, A0A2K1ZDQ3, A0A3N7F7A7, A0A3N7F7Q9, A0A3N7FPZ4, A0A3N7G8S2, A0A3N7GG79, B9GYS3_POPTR, B9I3P3_POPTR, U5GCJ8_POPTR
De novo CTP biosynthetic process, and UDP metabolic process: A0A2K1YCS3, A0A3N7F7Q9, A0A3N7FPZ4, A0A3N7G8S2, A0A3N7GG79, U5GCJ8_POPTR
Organellar small ribosomal subunit, and Ribosomal protein S2, bacteria/mitochondria/plastid: A0A2K1WNK7, A0A2K1Y4Z5, A0A2K1YN63, A0A3N7FWL9, A0A3N7HGI2, A9PCE7_POPTR, A9PEY2_POPTR, A9PH95_POPTR, B9GP17_POPTR, B9H0A4_POPTR, B9I2D8_POPTR, B9I465_POPTR, B9I6U1_POPTR, B9IE66_POPTR, B9N881_POPTR, U5FT04_POPTR
